MapMan bin: Protein homeostasis > proteolysis > metallopeptidase activities > aminopeptidase activities > M24-class methionyl aminopeptidase (MAP1)
Species: Digitaria exilis
Database: MapMan bin assignment (PLAZA 5.0)
Identifier: 19.4.5.6.1
Parent bin: Protein homeostasis > proteolysis > metallopeptidase activities > aminopeptidase activities

Genes assigned to this bin (7):
DexiUA01G0014260 Dexi1B01G0027080 Dexi1A01G0028340 Dexi2A01G0027880 Dexi2B01G0026480 Dexi6B01G0006470 Dexi6A01G0007750
